# Basal transcription factors - Ylistrum balloti (Ballot's saucer scallop)
KEGG pathway yba03022
Organism: Ylistrum balloti (Ballot's saucer scallop) (Eukaryotes > Animals > other Protostomes > Mollusks)
Derived from the reference map by orthology, which does not show that the pathway is active here.
Only part of this genome's gene assignments is listed here.
Class: Genetic Information Processing > Transcription

[Genes]
132551074: cyclin-dependent kinase 7-like [K02202; EC 2.7.11.22, 2.7.11.23]
132560167: cyclin-dependent kinase 7-like [K02202; EC 2.7.11.22, 2.7.11.23]
132556263: transcription initiation factor TFIIA small subunit [K03123]
132554402: transcription initiation factor TFIIB [K03124]
132546153: LOW QUALITY PROTEIN: transcription initiation factor TFIID subunit 1-like [K03125; EC 2.3.1.48, 2.7.11.1]
132551506: transcription initiation factor TFIID subunit 12 [K03126]
132551895: transcription initiation factor TFIID subunit 13 [K03127]
132552125: transcription initiation factor TFIID subunit 2 [K03128]
132556667: transcription initiation factor TFIID subunit 4 [K03129]
132550035: transcription initiation factor TFIID subunit 11 [K03135]
132556732: transcription initiation factor TFIIE subunit alpha [K03136]
132556467: transcription initiation factor TFIIE subunit beta [K03137]
132557652: transcription initiation factor TFIIF subunit alpha [K03138]
132561894: transcription initiation factor TFIIF subunit beta [K03139; EC 5.6.2.-]
132548970: transcription initiation factor TFIIH subunit 1 [K03141]
132562416: transcription initiation factor TFIIH subunit 2 [K03142]
132546018: transcription initiation factor TFIIH subunit 4 [K03144]
132561196: cyclin H [K06634]
132554075: CDK-activating kinase assembly factor MAT1 [K10842]
132565452: DNA excision repair protein ERCC-3 [K10843; EC 5.6.2.4]
132543521: DNA excision repair protein ERCC-2 [K10844; EC 5.6.2.3]
132554225: transcription initiation factor TFIID subunit 8 [K14649]
132550106: transcription initiation factor TFIID subunit 15 [K14651]
